Glycine cleavage in Parachlamydia acanthamoebae UV-7

Genome GCF_000253035.1 (Chlamydiota); 5 of 5 orthologous groups present.

- GcvP1, Glycine cleavage system protein P (pyridoxal-binding), N-terminal domain (COG0403; EC 1.4.4.2): PUV_RS01105 (WP_013924223.1, 445 aa)
  N(6)-[(R)-lipoyl]-L-lysyl-[glycine-cleavage complex H protein] + glycine + H(+) = N(6)-[(R)-S(8)-aminomethyldihydrolipoyl]-L-lysyl-[glycine-cleavage complex H protein] + CO2
- GcvP2, Glycine cleavage system protein P (pyridoxal-binding), C-terminal domain (COG1003; EC 1.4.4.2): PUV_RS01110 (WP_013924224.1, 484 aa)
  N(6)-[(R)-lipoyl]-L-lysyl-[glycine-cleavage complex H protein] + glycine + H(+) = N(6)-[(R)-S(8)-aminomethyldihydrolipoyl]-L-lysyl-[glycine-cleavage complex H protein] + CO2
- GcvT, Glycine cleavage system protein T (aminomethyltransferase) (COG0404; EC 2.1.2.10): PUV_RS01095 (WP_013924222.1, 347 aa)
  N(6)-[(R)-S(8)-aminomethyldihydrolipoyl]-L-lysyl-[protein] + (6S)-5,6,7,8-tetrahydrofolate = N(6)-[(R)-dihydrolipoyl]-L-lysyl-[protein] + (6R)-5,10-methylene-5,6,7,8-tetrahydrofolate + NH4(+)
- GcvH, Glycine cleavage system protein H (lipoate-binding) (COG0509): PUV_RS01100 (WP_226987515.1, 120 aa)
- Lpd, Dihydrolipoyl dehydrogenase (COG1249; EC 1.8.1.4): PUV_RS05660 (WP_013924826.1, 488 aa), PUV_RS05790 (WP_013924837.1, 467 aa), PUV_RS08675 (WP_226987400.1, 467 aa), PUV_RS12185 (WP_013925657.1, 470 aa)
  N(6)-[(R)-dihydrolipoyl]-L-lysyl-[protein] + NAD(+) = N(6)-[(R)-lipoyl]-L-lysyl-[protein] + NADH + H(+)
